Pathway: mTOR signaling pathway - Diachasma alloeum
KEGG pathway dam04150
Organism: Diachasma alloeum (Eukaryotes > Animals > Insects > Hymenoptera)
The steps and any description are KEGG's general ones. This genome's genes are matched to them by orthology.
Class: Environmental Information Processing > Signal transduction

Interactions and regulation (reference wiring, genes placed by orthology)
- mio group (mio, Nup44A, Wdr24, Wdr59, Sec13) inhibits Iml1/Nprl2/Nprl3.
- Iml1/Nprl2/Nprl3 inhibits RagA-B.
- RagA-B binds RagC-D.
- mnd/gb binds CD98hc.
- AMP activates AMPKalpha.
- AMPKalpha activates the complex of Tsc1/gig + TBC1d7 by phosphorylation.
- AMPKalpha inhibits Tor by phosphorylation.
- The complex of Tsc1/gig + TBC1d7 inhibits Rheb.
- Rheb activates Tor.
- Tor binds Lst8, raptor and Tti1.
- Tor activates CLIP-190, Lpin and 107036619 [RPS6KB]/107040941 [RPS6KB] by phosphorylation.
- Tor inhibits Atg1 by phosphorylation.
- 107036619 [RPS6KB]/107040941 [RPS6KB] activates eIF4B and RpS6 by phosphorylation.
- The complex of Lkb1 + Mo25 activates AMPKalpha by phosphorylation.
- Vha55 group (Vha55, Vha44, Vha36-1, Vha26, Vha14-1, Vha13, VhaSFD, 107047862 [ATPeV1A], 107038844 [ATPeV1A]) activates Lamtor1 group (Lamtor1, Lamtor2, Lamtor3, Lamtor4, Lamtor5).
- Lamtor1 group activates the complex of RagA-B + RagC-D.
- The complex of RagA-B + RagC-D activates Tor.
- 107046178 [FNIP2] binds BHD.
- The complex of BHD + 107046178 [FNIP2] activates the complex of RagA-B + RagC-D.
- Skp2 inhibits RagA-B by ubiquitination.
- wg group (wg, Wnt2, Wnt10, 107036370 [WNT4], 107042203 [WNT6], 107038862 [WNT11]) activates the complex of fz group (fz, fz2, 107044500 [FZD4], 107045228 [FZD9_10]) + arr.
- The complex of fz group + arr activates dsh.
- dsh inhibits 107040039 [GSK3B].
- 107040039 [GSK3B] activates the complex of Tsc1/gig + TBC1d7 by phosphorylation.
- fz group binds arr.
- IKKbeta inhibits the complex of Tsc1/gig + TBC1d7 by phosphorylation.
- Pten inhibits Phosphatidylinositol-3,4,5-trisphosphate by phosphorylation.
- Phosphatidylinositol-3,4,5-trisphosphate activates Pdk1.
- Pdk1 activates Akt by phosphorylation.
- Akt inhibits the complex of Tsc1/gig + TBC1d7 by phosphorylation.
- 107042597 [IGF1] activates InR-2.
- InR-2 activates drk and chico.
- drk activates Sos.
- Sos activates Ras85D.
- Ras85D activates Raf.
- Raf activates Dsor1 by phosphorylation.
- Dsor1 activates rl by phosphorylation.
- rl activates S6kII by phosphorylation.
- rl inhibits the complex of Tsc1/gig + TBC1d7 by phosphorylation.
- S6kII inhibits the complex of Tsc1/gig + TBC1d7 by phosphorylation.
- chico activates Pi3K92E/Pi3K21B by phosphorylation.
- Pi3K92E/Pi3K21B activates Phosphatidylinositol-3,4,5-trisphosphate.
- Pi3K92E/Pi3K21B activates Tor by phosphorylation.
- Tor binds rictor.
- Tor activates Rho1 and Pkc53E by phosphorylation.
- rictor binds Sin1.
- 107036619 [RPS6KB]/107040941 [RPS6KB] inhibits chico by phosphorylation.

Genes
- mnd (107035571): large neutral amino acids transporter small subunit 1 [K13780]
- gb (107040651): Y+L amino acid transporter 2 isoform X1 [K13780]
- CD98hc (107043368): neutral and basic amino acid transport protein rBAT isoform X1 [K06519]
- 107047862: V-type proton ATPase catalytic subunit A [K02145; EC 7.1.2.2]
- 107038844: V-type proton ATPase catalytic subunit A [K02145; EC 7.1.2.2]
- Vha55 (107038370): V-type proton ATPase subunit B [K02147]
- Vha44 (107037899): V-type proton ATPase subunit C [K02148]
- Vha36-1 (107042187): V-type proton ATPase subunit D [K02149]
- Vha26 (107037574): V-type proton ATPase subunit E [K02150]
- Vha14-1 (107040654): V-type proton ATPase subunit F [K02151]
- Vha13 (107038537): V-type proton ATPase subunit G [K02152]
- VhaSFD (107048258): V-type proton ATPase subunit H isoform X1 [K02144]
- Lamtor1 (107038452): ragulator complex protein LAMTOR1 [K20397]
- Lamtor2 (107044221): ragulator complex protein LAMTOR2 homolog [K20398]
- Lamtor3 (107048293): ragulator complex protein LAMTOR3-A [K04370]
- Lamtor4 (107043150): ragulator complex protein LAMTOR4 homolog [K20399]
- Lamtor5 (107037179): uncharacterized protein LOC107037179 [K16344]
- BHD (107042805): folliculin [K09594]
- 107046178: uncharacterized protein LOC107046178 isoform X1 [K20401]
- RagA-B (107041739): ras-related GTP-binding protein A [K16185]
- RagC-D (107046081): ras-related GTP-binding protein C isoform X1 [K16186]
- mio (107044048): GATOR complex protein MIOS-B [K20407]
- Nup44A (107045224): nucleoporin SEH1-A [K14299]
- Wdr24 (107045274): GATOR complex protein WDR24 [K20408]
- Wdr59 (107036179): GATOR complex protein WDR59 isoform X1 [K20409]
- Sec13 (107040550): protein SEC13 homolog [K14004]
- Iml1 (107045060): GATOR complex protein DEPDC5 isoform X1 [K20404]
- Nprl2 (107039769): GATOR complex protein NPRL2 isoform X1 [K20405]
- Nprl3 (107038145): GATOR complex protein NPRL3 [K20406]
- Skp2 (107039869): S-phase kinase-associated protein 2 isoform X1 [K03875]
- raptor (107038821): regulatory-associated protein of mTOR isoform X1 [K07204]
- Tor (107041871): serine/threonine-protein kinase mTOR [K07203; EC 2.7.11.1]
- Lst8 (107037517): target of rapamycin complex subunit lst8 [K08266]
- Tti1 (107040277): TELO2-interacting protein 1 homolog isoform X1 [K20403]
- CLIP-190 (107037526): CAP-Gly domain-containing linker protein 1 isoform X1 [K10421]
- Lpin (107042244): phosphatidate phosphatase LPIN3 isoform X1 [K15728; EC 3.1.3.4]
- Atg1 (107039767): serine/threonine-protein kinase unc-51 [K08269; EC 2.7.11.1]
- 107041929: eukaryotic translation initiation factor 4E type 2 [K03259]
- eIF4E4 (107045940): eukaryotic translation initiation factor 4E-1A isoform X1 [K03259]
- 107036619: ribosomal protein S6 kinase beta-1 isoform X1 [K04688; EC 2.7.11.1]
- 107040941: ribosomal protein S6 kinase beta-1 [K04688; EC 2.7.11.1]
- eIF4B (107043278): eukaryotic translation initiation factor 4B [K03258]
- RpS6 (107036246): 40S ribosomal protein S6 [K02991]
- Lkb1 (107045705): serine/threonine-protein kinase STK11 [K07298; EC 2.7.11.1]
- Mo25 (107039183): protein Mo25 isoform X1 [K08272]
- AMPKalpha (107038259): 5'-AMP-activated protein kinase catalytic subunit alpha-2 isoform X1 [K07198; EC 2.7.11.31]
- Tsc1 (107039323): hamartin [K07206]
- gig (107038819): tuberin [K07207]
- TBC1d7 (107036523): TBC1 domain family member 7 [K20396]
- Rheb (107037104): GTP-binding protein Rheb homolog [K07208]
- wg (107042202): protein wingless [K03209]
- 107036370: protein Wnt-4 [K00408]
- 107042203: protein Wnt-6 [K00445]
- Wnt2 (107038764): protein Wnt-7b isoform X1 [K00572]
- Wnt10 (107042179): protein Wnt-10a [K01357]
- 107038862: protein Wnt-11b-1 [K01384]
- fz (107048267): frizzled-2 [K02432]
- 107044500: frizzled-4 [K02354]
- fz2 (107036832): frizzled-2 [K02375]
- 107045228: frizzled-9 isoform X1 [K02842]
- arr (107043960): low-density lipoprotein receptor-related protein 6 [K03068]
- dsh (107046374): segment polarity protein dishevelled homolog DVL-3 isoform X1 [K02353]
- 107040039: glycogen synthase kinase-3 beta isoform X1 [K03083; EC 2.7.11.26]
- IKKbeta (107039787): inhibitor of nuclear factor kappa-B kinase subunit beta [K07209; EC 2.7.11.10]
- 107042597: insulin-like growth factor I [K05459]
- InR-2 (107036277): insulin-like receptor [K04527; EC 2.7.10.1]
- drk (107046231): protein enhancer of sevenless 2B [K04364]
- Sos (107039859): protein son of sevenless isoform X1 [K03099]
- Ras85D (107048733): ras-like protein 1 [K07827]
- Raf (107038977): raf homolog serine/threonine-protein kinase Raf [K04365; EC 2.7.11.1]
- Dsor1 (107046891): dual specificity mitogen-activated protein kinase kinase dSOR1 isoform X1 [K04368; EC 2.7.12.2]
- rl (107037552): mitogen-activated protein kinase 1 [K04371; EC 2.7.11.24]
- S6kII (107048024): ribosomal protein S6 kinase 2 beta [K04373; EC 2.7.11.1]
- chico (107037127): insulin receptor substrate 1 [K16172]
- Pi3K21B (107037299): uncharacterized protein LOC107037299 isoform X1 [K02649]
- Pi3K92E (107042762): phosphatidylinositol 4,5-bisphosphate 3-kinase catalytic subunit delta isoform [K00922; EC 2.7.1.153]
- Pten (107039002): phosphatidylinositol 3,4,5-trisphosphate 3-phosphatase and dual-specificity protein phosphatase PTEN [K01110; EC 3.1.3.16, 3.1.3.48, 3.1.3.67]
- Pdk1 (107042808): 3-phosphoinositide-dependent protein kinase 1 isoform X1 [K06276; EC 2.7.11.1]
- Akt (107040057): RAC serine/threonine-protein kinase [K04456; EC 2.7.11.1]
- Sin1 (107038857): stress-activated map kinase-interacting protein 1 [K20410]
- rictor (107045711): rapamycin-insensitive companion of mTOR [K08267]
- Rho1 (107037884): ras-like GTP-binding protein Rho1 isoform X1 [K04513]
- Pkc53E (107045342): protein kinase C, brain isozyme [K02677; EC 2.7.11.13]
